Lagging strand synthesis

Organism: Daucus carota
Source: Plant Reactome R-DCA-9675885

Inferred computationally, by protein orthology, from the curated rice pathway; names of forms and residue numbers follow that pathway's proteins.

Parent pathway: DNA strand Elongation

Steps in order:

1. Formation of Okazaki fragments
Equation: Processive complex => Processive complex:Okazaki fragment
Compartment: nucleoplasm
Catalysed by: DNA polymerase delta tetramer, DNA-directed DNA polymerase activity (EC 2.7.7.7)
Where:
  Processive complex = complex of DNA polymerase delta tetramer, RNA primer:DNA primer:origin duplex:PCNA homotrimer
  DNA polymerase delta tetramer = complex of Homologues of POLD1, DCAR_017009, LOC108215851, LOC108213180
  Homologues of POLD1 = any of LOC108205312, LOC108196070
  RNA primer:DNA primer:origin duplex:PCNA homotrimer = complex of RNA primer:origin duplex:DNA primer, PCNA homotrimer
  RNA primer:origin duplex:DNA primer = complex of DNA primer, RNA primer:origin duplex:DNA polymerase alpha:primase complex
  RNA primer:origin duplex:DNA polymerase alpha:primase complex = complex of RNA primer, origin of replication, DNA polymerase alpha:primase
  DNA polymerase alpha:primase = complex of LOC108195781, Homologues of POLA2, LOC108194162, Ghost homologue of POLA4
  Homologues of POLA2 = any of LOC108219392, LOC108193735
  PCNA homotrimer = complex of 3 LOC108211889
  Processive complex:Okazaki fragment = complex of Processive complex, Okazaki fragment
Follows, from another pathway: Formation of Processive complex (in Leading strand synthesis)
Next: step 2

2. Formation of Flap intermediate
Equation: Processive complex:Okazaki fragment => Processive complex:Okazaki fragment:Flap
Compartment: nucleoplasm
Where:
  Processive complex:Okazaki fragment:Flap = complex of Processive complex:Okazaki fragment, Flap

Participating genes (10): DCAR_017009, LOC108193735, LOC108194162, LOC108195781, LOC108196070, LOC108205312, LOC108211889, LOC108213180, LOC108215851, LOC108219392